Organism: Ananas comosus
Source: MapMan bin assignment (PLAZA 5.0)

Genes assigned to this bin (1):
- LOC109714982 (serine/threonine-protein kinase svkA)

MapMan bin: Multi-process regulation > RAM (Regulation of Ace2 and Morphogenesis) signalling > protein kinase component (SIK1)
Identifier: 27.12.3
Parent bin: Multi-process regulation > RAM (Regulation of Ace2 and Morphogenesis) signalling
